# Phytohormone action > auxin > perception and signal transduction > transcriptional co-repressor (TPL/TPR)

Organism: Zea mays
Source: MapMan bin assignment (MapMan store resource 537)

Genes assigned to this bin (4):
LOC100381576, LOC100193888, LOC100276114, LOC103649954

Identifier: 11.2.2.3
Parent bin: Phytohormone action > auxin > perception and signal transduction
